Organism: Thomasclavelia ramosa FDAARGOS 1105, genome GCF_016728785.1 (Erysipelotrichia); 3 of 4 orthologous groups of one pathway present.

- ProB, Glutamate 5-kinase (COG0263; EC 2.7.2.11): I6I62_RS04500 (WP_008791651.1, 377 aa)
- ProA, Gamma-glutamyl phosphate reductase (COG0014; EC 1.2.1.41): I6I62_RS04505 (WP_003537629.1, 408 aa)
- ProC, Pyrroline-5-carboxylate reductase (COG0345; EC 1.5.1.2): I6I62_RS02750 (WP_003536558.1, 258 aa)
Not found in this genome: OCDMu (COG2423)

Pathway or system: Proline biosynthesis.
